L-tyrosine biosynthesis in Trueperella pecoris

Class: Amino-acid biosynthesis. Proteins placed by automatic annotation (unreviewed entries).

Sub-pathway: (4-hydroxyphenyl)pyruvate from prephenate (NAD(+) route)
Step 1 of 1: prephenate dehydrogenase (EC 1.3.1.12). Genes: cmk (INS88_05010, A0A7M1QX92)
  prephenate + NAD(+) = 3-(4-hydroxyphenyl)pyruvate + CO2 + NADH [RHEA:13869]
